Organism: Lotus japonicus
Source: MapMan bin assignment (MapMan store resource 543)

Genes assigned to this bin (1):
- lotjagi5g1v0044800

MapMan bin: RNA processing > RNA modification > tRNA maturation > tRNA methylation > tRNA cytidine-methyltransferase (TRM140)
Identifier: 16.2.4.12.13
Parent bin: RNA processing > RNA modification > tRNA maturation > tRNA methylation
